MapMan bin: Cellular respiration > oxidative phosphorylation > alternative NAD(P)H dehydrogenase activities > alternative oxidase (AOx)
Species: Allium sativum
Database: MapMan bin assignment (PLAZA 5.0)
Identifier: 2.4.2.2
Parent bin: Cellular respiration > oxidative phosphorylation > alternative NAD(P)H dehydrogenase activities

Genes assigned to this bin (4):
- Asa2G07009
- Asa4G05526
- Asa4G05527
- Asa6G00613
